UDP-alpha-D-glucuronate biosynthesis in Maribacter aurantiacus

Class: Nucleotide-sugar biosynthesis. Proteins placed by automatic annotation (unreviewed entries).

Sub-pathway: UDP-alpha-D-glucuronate from UDP-alpha-D-glucose
Step 1 of 1: UDP-glucose 6-dehydrogenase (EC 1.1.1.22). Genes: FEK29_09945 (A0A5R8M720)
  UDP-alpha-D-glucose + 2 NAD(+) + H2O = UDP-alpha-D-glucuronate + 2 NADH + 3 H(+) [RHEA:23596]
